Organism: Olea europaea
Source: MapMan bin assignment (PLAZA 5.0)

Genes assigned to this bin (2):
- Oeu008950.2
- Oeu040091.1

MapMan bin: Nucleotide metabolism > purines > ribonucleotide (RN) anabolism > aminoimidazole RN synthase
Identifier: 6.1.1.5
Parent bin: Nucleotide metabolism > purines > ribonucleotide (RN) anabolism
